Cell Envelope Biosynthesis in Caenispirillum salinarum AK4
Subsystem of EMBL GEMs Caenispirillum salinarum AK4, a genome-scale metabolic model of Caenispirillum salinarum AK4. It holds 101 reactions and 44 genes.
The model file names no subsystems; reactions are grouped by the subsystem or pathway that their identifiers have in BiGG, VMH, KEGG or MetaCyc, so a group may be only a fragment of its pathway.

- Acetoacetyl-ACP + H+ + NADPH ⇌ (3R)-3-Hydroxyacyl-[acyl-carrier protein] + NADP+ in the cytosol. 3-oxoacyl-[acyl-carrier-protein] reductase (n-C4:0) (EC 1.1.1.100), encoded by WP_009540670.1 or WP_009541118.1 or WP_009541439.1 or WP_009542124.1 or WP_043644959.1.
- (3R)-3-Hydroxyacyl-[acyl-carrier protein] → But-2-enoyl-[acyl-carrier protein] + H2O in the cytosol. 3-hydroxyacyl-[acyl-carrier-protein] dehydratase (n-C4:0) (EC 4.2.1.58), encoded by WP_009540260.1.
- But-2-enoyl-[acyl-carrier protein] + H+ + NADH → Butyryl-ACP (n-C4:0ACP) + NAD+ in the cytosol. Enoyl-[acyl-carrier-protein] reductase (NADH) (n-C4:0) (EC 2.3.1.-), encoded by WP_009538743.1 or WP_009540396.1.
- Butyryl-ACP (n-C4:0ACP) + H+ + Malonyl-[acyl-carrier protein] → 3-Oxohexanoyl-[acyl-carrier protein] + Acyl carrier protein + CO2 in the cytosol. 3-oxoacyl-[acyl-carrier-protein] synthase (n-C6:0) (EC 2.3.1.86), encoded by WP_009539796.1 or WP_009540672.1.
- 3-Oxohexanoyl-[acyl-carrier protein] + H+ + NADPH ⇌ (R)-3-Hydroxyhexanoyl-[acyl-carrier protein] + NADP+ in the cytosol. 3-oxoacyl-[acyl-carrier-protein] reductase (n-C6:0) (EC 2.3.1.86), encoded by WP_009540670.1 or WP_009541118.1 or WP_009541439.1 or WP_009542124.1 or WP_043644959.1.
- (R)-3-Hydroxyhexanoyl-[acyl-carrier protein] → H2O + Trans-Hex-2-enoyl-[acyl-carrier protein] in the cytosol. 3-hydroxyacyl-[acyl-carrier-protein] dehydratase (n-C6:0) (EC 4.2.1.59), encoded by WP_009540260.1.
- H+ + NADH + Trans-Hex-2-enoyl-[acyl-carrier protein] → Hexanoyl-ACP (n-C6:0ACP) + NAD+ in the cytosol. Enoyl-[acyl-carrier-protein] reductase (NADH) (n-C6:0) (EC 2.3.1.-), encoded by WP_009538743.1 or WP_009540396.1.
- H+ + Hexanoyl-ACP (n-C6:0ACP) + Malonyl-[acyl-carrier protein] → 3-Oxooctanoyl-[acyl-carrier protein] + Acyl carrier protein + CO2 in the cytosol. 3-oxoacyl-[acyl-carrier-protein] synthase (n-C8:0) (EC 2.3.1.86), encoded by WP_009539796.1 or WP_009540672.1.
- 3-Oxooctanoyl-[acyl-carrier protein] + H+ + NADPH ⇌ (R)-3-Hydroxyoctanoyl-[acyl-carrier protein] + NADP+ in the cytosol. 3-oxoacyl-[acyl-carrier-protein] reductase (n-C8:0) (EC 2.3.1.86), encoded by WP_009540670.1 or WP_009541118.1 or WP_009541439.1 or WP_009542124.1 or WP_043644959.1.
- (R)-3-Hydroxyoctanoyl-[acyl-carrier protein] → H2O + Trans-Oct-2-enoyl-[acyl-carrier protein] in the cytosol. 3-hydroxyacyl-[acyl-carrier-protein] dehydratase (n-C8:0) (EC 4.2.1.59), encoded by WP_009540260.1.
- H+ + NADH + Trans-Oct-2-enoyl-[acyl-carrier protein] → NAD+ + Octanoyl-ACP (n-C8:0ACP) in the cytosol. Enoyl-[acyl-carrier-protein] reductase (NADH) (n-C8:0) (EC 2.3.1.-), encoded by WP_009538743.1 or WP_009540396.1.
- H+ + Malonyl-[acyl-carrier protein] + Octanoyl-ACP (n-C8:0ACP) → 3-Oxodecanoyl-[acyl-carrier protein] + Acyl carrier protein + CO2 in the cytosol. 3-oxoacyl-[acyl-carrier-protein] synthase (n-C10:0) (EC 2.3.1.86), encoded by WP_009539796.1 or WP_009540672.1.
- 3-Oxodecanoyl-[acyl-carrier protein] + H+ + NADPH ⇌ (R)-3-Hydroxydecanoyl-[acyl-carrier protein] + NADP+ in the cytosol. 3-oxoacyl-[acyl-carrier-protein] reductase (n-C10:0) (EC 2.3.1.86), encoded by WP_009540670.1 or WP_009541118.1 or WP_009541439.1 or WP_009542124.1 or WP_043644959.1.
- (R)-3-Hydroxydecanoyl-[acyl-carrier protein] → H2O + Trans-Dec-2-enoyl-[acyl-carrier protein] in the cytosol. 3-hydroxyacyl-[acyl-carrier-protein] dehydratase (n-C10:0) (EC 4.2.1.59), encoded by WP_009540260.1.
- H+ + NADH + Trans-Dec-2-enoyl-[acyl-carrier protein] → Decanoyl-ACP (n-C10:0ACP) + NAD+ in the cytosol. Enoyl-[acyl-carrier-protein] reductase (NADH) (n-C10:0) (EC 2.3.1.-), encoded by WP_009538743.1 or WP_009540396.1.
- Decanoyl-ACP (n-C10:0ACP) + H+ + Malonyl-[acyl-carrier protein] → 3-Oxododecanoyl-[acyl-carrier protein] + Acyl carrier protein + CO2 in the cytosol. 3-oxoacyl-[acyl-carrier-protein] synthase (n-C12:0) (EC 2.3.1.86), encoded by WP_009539796.1 or WP_009540672.1.
- 3-Oxododecanoyl-[acyl-carrier protein] + H+ + NADPH ⇌ (R)-3-Hydroxydodecanoyl-[acyl-carrier protein] + NADP+ in the cytosol. 3-oxoacyl-[acyl-carrier-protein] reductase (n-C12:0) (EC 2.3.1.86), encoded by WP_009540670.1 or WP_009541118.1 or WP_009541439.1 or WP_009542124.1 or WP_043644959.1.
- (R)-3-Hydroxydodecanoyl-[acyl-carrier protein] → H2O + Trans-Dodec-2-enoyl-[acyl-carrier protein] in the cytosol. 3-hydroxyacyl-[acyl-carrier-protein] dehydratase (n-C12:0) (EC 4.2.1.59), encoded by WP_009540260.1.
- H+ + NADH + Trans-Dodec-2-enoyl-[acyl-carrier protein] → Dodecanoyl-ACP (n-C12:0ACP) + NAD+ in the cytosol. Enoyl-[acyl-carrier-protein] reductase (NADH) (n-C12:0) (EC 2.3.1.-), encoded by WP_009538743.1 or WP_009540396.1.
- Dodecanoyl-ACP (n-C12:0ACP) + H+ + Malonyl-[acyl-carrier protein] → 3-Oxotetradecanoyl-[acyl-carrier protein] + Acyl carrier protein + CO2 in the cytosol. 3-oxoacyl-[acyl-carrier-protein] synthase (n-C14:0) (EC 2.3.1.86), encoded by WP_009539796.1 or WP_009540672.1.
- 3-Oxotetradecanoyl-[acyl-carrier protein] + H+ + NADPH ⇌ (R)-3-Hydroxytetradecanoyl-[acyl-carrier protein] + NADP+ in the cytosol. 3-oxoacyl-[acyl-carrier-protein] reductase (n-C14:0) (EC 2.3.1.86), encoded by WP_009540670.1 or WP_009541118.1 or WP_009541439.1 or WP_009542124.1 or WP_043644959.1.
- (R)-3-Hydroxytetradecanoyl-[acyl-carrier protein] → H2O + Trans-Tetradec-2-enoyl-[acyl-carrier protein] in the cytosol. 3-hydroxyacyl-[acyl-carrier-protein] dehydratase (n-C14:0) (EC 4.2.1.59), encoded by WP_009540260.1.
- H+ + NADH + Trans-Tetradec-2-enoyl-[acyl-carrier protein] → Myristoyl-ACP (n-C14:0ACP) + NAD+ in the cytosol. Enoyl-[acyl-carrier-protein] reductase (NADH) (n-C14:0) (EC 2.3.1.-), encoded by WP_009538743.1 or WP_009540396.1.
- H+ + Malonyl-[acyl-carrier protein] + Myristoyl-ACP (n-C14:0ACP) → 3-Oxohexadecanoyl-[acyl-carrier protein] + Acyl carrier protein + CO2 in the cytosol. 3-oxoacyl-[acyl-carrier-protein] synthase (n-C16:0) (EC 2.3.1.86), encoded by WP_009539796.1 or WP_009540672.1.
- 3-Oxohexadecanoyl-[acyl-carrier protein] + H+ + NADPH ⇌ R-3-hydroxypalmitoyl-[acyl-carrier protein] + NADP+ in the cytosol. 3-oxoacyl-[acyl-carrier-protein] reductase (n-C16:0) (EC 2.3.1.86), encoded by WP_009540670.1 or WP_009541118.1 or WP_009541439.1 or WP_009542124.1 or WP_043644959.1.
- R-3-hydroxypalmitoyl-[acyl-carrier protein] → H2O + Trans-Hexadec-2-enoyl-[acyl-carrier protein] in the cytosol. 3-hydroxyacyl-[acyl-carrier-protein] dehydratase (n-C16:0) (EC 4.2.1.59), encoded by WP_009540260.1.
- H+ + NADH + Trans-Hexadec-2-enoyl-[acyl-carrier protein] → NAD+ + Palmitoyl-ACP (n-C16:0ACP) in the cytosol. Enoyl-[acyl-carrier-protein] reductase (NADH) (n-C16:0) (EC 1.3.1.9), encoded by WP_009538743.1 or WP_009540396.1.
- H+ + Malonyl-[acyl-carrier protein] + Palmitoyl-ACP (n-C16:0ACP) → 3-Oxooctadecanoyl-[acyl-carrier protein] + Acyl carrier protein + CO2 in the cytosol. 3-oxoacyl-[acyl-carrier-protein] synthase (n-C18:0) (EC 2.3.1.41), encoded by WP_009539796.1 or WP_009540672.1.
- 3-Oxooctadecanoyl-[acyl-carrier protein] + H+ + NADPH ⇌ (R)-3-Hydroxyoctadecanoyl-[acyl-carrier protein] + NADP+ in the cytosol. 3-oxoacyl-[acyl-carrier-protein] reductase (n-C18:0) (EC 1.1.1.100), encoded by WP_009540670.1 or WP_009541118.1 or WP_009541439.1 or WP_009542124.1 or WP_043644959.1.
- (R)-3-Hydroxyoctadecanoyl-[acyl-carrier protein] → H2O + Trans-octadec-2-enoyl-[acyl-carrier protein] in the cytosol. 3-hydroxyacyl-[acyl-carrier-protein] dehydratase (n-C18:0) (EC 4.2.1.61), encoded by WP_009540260.1.
- H+ + NADH + Trans-octadec-2-enoyl-[acyl-carrier protein] → NAD+ + Octadecanoyl-ACP (n-C18:0ACP) in the cytosol. Enoyl-[acyl-carrier-protein] reductase (NADH) (n-C18:0) (EC 1.3.1.9), encoded by WP_009538743.1 or WP_009540396.1.
- H+ + NADPH + Trans-octadec-2-enoyl-[acyl-carrier protein] → NADP+ + Octadecanoyl-ACP (n-C18:0ACP) in the cytosol. Enoyl-[acyl-carrier-protein] reductase (NADPH) (n-C18:0) (EC 1.3.1.10), encoded by WP_009539989.1 or WP_009540396.1.
- H+ + NADPH + Trans-Hexadec-2-enoyl-[acyl-carrier protein] → NADP+ + Palmitoyl-ACP (n-C16:0ACP) in the cytosol. Enoyl-[acyl-carrier-protein] reductase (NADPH) (n-C16:0) (EC 1.3.1.10), encoded by WP_009539989.1 or WP_009540396.1.
- H+ + NADPH + Trans-Tetradec-2-enoyl-[acyl-carrier protein] → Myristoyl-ACP (n-C14:0ACP) + NADP+ in the cytosol. Enoyl-[acyl-carrier-protein] reductase (NADPH) (n-C14:0) (EC 2.3.1.86), encoded by WP_009539989.1 or WP_009540396.1.
- H+ + NADPH + Trans-Dodec-2-enoyl-[acyl-carrier protein] → Dodecanoyl-ACP (n-C12:0ACP) + NADP+ in the cytosol. Enoyl-[acyl-carrier-protein] reductase (NADPH) (n-C12:0) (EC 2.3.1.86), encoded by WP_009539989.1 or WP_009540396.1.
- H+ + NADPH + Trans-Dec-2-enoyl-[acyl-carrier protein] → Decanoyl-ACP (n-C10:0ACP) + NADP+ in the cytosol. Enoyl-[acyl-carrier-protein] reductase (NADPH) (n-C10:0) (EC 2.3.1.86), encoded by WP_009539989.1 or WP_009540396.1.
- Trans-Dec-2-enoyl-[acyl-carrier protein] ⇌ Cis-dec-3-enoyl-[acyl-carrier protein] (n-C10:1) in the cytosol. Trans-2-decenoyl-ACP isomerase, encoded by WP_009540260.1.
- Cis-dec-3-enoyl-[acyl-carrier protein] (n-C10:1) + H+ + Malonyl-[acyl-carrier protein] → 3-oxo-cis-dodec-5-enoyl-[acyl-carrier protein] + Acyl carrier protein + CO2 in the cytosol. 3-oxoacyl-[acyl-carrier-protein] synthase (n-C12:1) (EC 2.3.1.41), encoded by WP_009539796.1 or WP_009540672.1.
- 3-oxo-cis-dodec-5-enoyl-[acyl-carrier protein] + H+ + NADPH → (R)-3-hydroxy-cis-dodec-5-enoyl-[acyl-carrier protein] + NADP+ in the cytosol. 3-oxoacyl-[acyl-carrier-protein] reductase (n-C12:1) (EC 1.1.1.100), encoded by WP_009540670.1 or WP_009541118.1 or WP_009541439.1 or WP_009542124.1 or WP_043644959.1.
- (R)-3-hydroxy-cis-dodec-5-enoyl-[acyl-carrier protein] → H2O + Trans-3-cis-5-dodecenoyl-[acyl-carrier protein] in the cytosol. 3-hydroxyacyl-[acyl-carrier-protein] dehydratase (n-C12:1) (EC 4.2.1.61), encoded by WP_009540260.1.
- H+ + NADH + Trans-3-cis-5-dodecenoyl-[acyl-carrier protein] → Cis-dodec-5-enoyl-[acyl-carrier protein] (n-C12:1) + NAD+ in the cytosol. Enoyl-[acyl-carrier-protein] reductase (NADH) (n-C12:1) (EC 1.3.1.9), encoded by WP_009538743.1 or WP_009540396.1.
- Cis-dodec-5-enoyl-[acyl-carrier protein] (n-C12:1) + H+ + Malonyl-[acyl-carrier protein] → 3-oxo-cis-myristol-7-eoyl-[acyl-carrier protein] + Acyl carrier protein + CO2 in the cytosol. 3-oxoacyl-[acyl-carrier-protein] synthase (n-C14:1) (EC 2.3.1.41), encoded by WP_009539796.1 or WP_009540672.1.
- 3-oxo-cis-myristol-7-eoyl-[acyl-carrier protein] + H+ + NADPH → (R)-3-hydroxy-cis-myristol-7-eoyl-[acyl-carrier protein] + NADP+ in the cytosol. 3-oxoacyl-[acyl-carrier-protein] reductase (n-C14:1) (EC 1.1.1.100), encoded by WP_009540670.1 or WP_009541118.1 or WP_009541439.1 or WP_009542124.1 or WP_043644959.1.
- (R)-3-hydroxy-cis-myristol-7-eoyl-[acyl-carrier protein] → H2O + Trans-3-cis-7-myristoleoyl-[acyl-carrier protein] in the cytosol. 3-hydroxyacyl-[acyl-carrier-protein] dehydratase (n-C14:1) (EC 4.2.1.61), encoded by WP_009540260.1.
- H+ + NADH + Trans-3-cis-7-myristoleoyl-[acyl-carrier protein] → NAD+ + Cis-tetradec-7-enoyl-[acyl-carrier protein] (n-C14:1) in the cytosol. Enoyl-[acyl-carrier-protein] reductase (NADH) (n-C14:1) (EC 1.3.1.9), encoded by WP_009538743.1 or WP_009540396.1.
- H+ + Malonyl-[acyl-carrier protein] + Cis-tetradec-7-enoyl-[acyl-carrier protein] (n-C14:1) → 3-oxo-cis-palm-9-eoyl-[acyl-carrier protein] + Acyl carrier protein + CO2 in the cytosol. 3-oxoacyl-[acyl-carrier-protein] synthase (n-C16:1) (EC 2.3.1.41), encoded by WP_009539796.1 or WP_009540672.1.
- 3-oxo-cis-palm-9-eoyl-[acyl-carrier protein] + H+ + NADPH → (R)-3-hydroxy-cis-palm-9-eoyl-[acyl-carrier protein] + NADP+ in the cytosol. 3-oxoacyl-[acyl-carrier-protein] reductase (n-C16:1) (EC 1.1.1.100), encoded by WP_009540670.1 or WP_009541118.1 or WP_009541439.1 or WP_009542124.1 or WP_043644959.1.
- (R)-3-hydroxy-cis-palm-9-eoyl-[acyl-carrier protein] → H2O + Trans-3-cis-9-palmitoleoyl-[acyl-carrier protein] in the cytosol. 3-hydroxyacyl-[acyl-carrier-protein] dehydratase (n-C16:1) (EC 4.2.1.61), encoded by WP_009540260.1.
- H+ + NADH + Trans-3-cis-9-palmitoleoyl-[acyl-carrier protein] → Cis-hexadec-9-enoyl-[acyl-carrier protein] (n-C16:1) + NAD+ in the cytosol. Enoyl-[acyl-carrier-protein] reductase (NADH) (n-C16:1) (EC 1.3.1.9), encoded by WP_009538743.1 or WP_009540396.1.
- H+ + Cis-hexadec-9-enoyl-[acyl-carrier protein] (n-C16:1) + Malonyl-[acyl-carrier protein] → 3-oxo-cis-vacc-11-enoyl-[acyl-carrier protein] + Acyl carrier protein + CO2 in the cytosol. 3-oxoacyl-[acyl-carrier-protein] synthase (n-C18:1) (EC 2.3.1.179), encoded by WP_009539796.1 or WP_009540672.1.
- 3-oxo-cis-vacc-11-enoyl-[acyl-carrier protein] + H+ + NADPH → (R)-3-hydroxy-cis-vacc-11-enoyl-[acyl-carrier protein] + NADP+ in the cytosol. 3-oxoacyl-[acyl-carrier-protein] reductase (n-C18:1) (EC 1.1.1.100), encoded by WP_009540670.1 or WP_009541118.1 or WP_009541439.1 or WP_009542124.1 or WP_043644959.1.
- (R)-3-hydroxy-cis-vacc-11-enoyl-[acyl-carrier protein] → H2O + Trans-3-cis-11-vacceoyl-[acyl-carrier protein] in the cytosol. 3-hydroxyacyl-[acyl-carrier-protein] dehydratase (n-C18:1) (EC 4.2.1.61), encoded by WP_009540260.1.
- H+ + NADH + Trans-3-cis-11-vacceoyl-[acyl-carrier protein] → NAD+ + Cis-octadec-11-enoyl-[acyl-carrier protein] (n-C18:1) in the cytosol. Enoyl-[acyl-carrier-protein] reductase (NADH) (n-C18:1) (EC 1.3.1.9), encoded by WP_009538743.1 or WP_009540396.1.
- H+ + NADPH + Trans-3-cis-11-vacceoyl-[acyl-carrier protein] → NADP+ + Cis-octadec-11-enoyl-[acyl-carrier protein] (n-C18:1) in the cytosol. Enoyl-[acyl-carrier-protein] reductase (NADPH) (n-C18:1) (EC 1.3.1.10), encoded by WP_009539989.1 or WP_009540396.1.
- H+ + NADPH + Trans-3-cis-9-palmitoleoyl-[acyl-carrier protein] → Cis-hexadec-9-enoyl-[acyl-carrier protein] (n-C16:1) + NADP+ in the cytosol. Enoyl-[acyl-carrier-protein] reductase (NADPH) (n-C16:1) (EC 1.3.1.10), encoded by WP_009539989.1 or WP_009540396.1.
- H+ + NADPH + Trans-3-cis-7-myristoleoyl-[acyl-carrier protein] → NADP+ + Cis-tetradec-7-enoyl-[acyl-carrier protein] (n-C14:1) in the cytosol. Enoyl-[acyl-carrier-protein] reductase (NADPH) (n-C14:1) (EC 1.3.1.10), encoded by WP_009539989.1 or WP_009540396.1.
- H+ + NADPH + Trans-3-cis-5-dodecenoyl-[acyl-carrier protein] → Cis-dodec-5-enoyl-[acyl-carrier protein] (n-C12:1) + NADP+ in the cytosol. Enoyl-[acyl-carrier-protein] reductase (NADPH) (n-C12:1) (EC 1.3.1.10), encoded by WP_009539989.1 or WP_009540396.1.
- H+ + NADPH + Trans-Oct-2-enoyl-[acyl-carrier protein] → NADP+ + Octanoyl-ACP (n-C8:0ACP) in the cytosol. Enoyl-[acyl-carrier-protein] reductase (NADPH) (n-C8:0) (EC 2.3.1.86), encoded by WP_009539989.1 or WP_009540396.1.
- H+ + NADPH + Trans-Hex-2-enoyl-[acyl-carrier protein] → Hexanoyl-ACP (n-C6:0ACP) + NADP+ in the cytosol. Enoyl-[acyl-carrier-protein] reductase (NADPH) (n-C6:0) (EC 2.3.1.86), encoded by WP_009539989.1 or WP_009540396.1.
- But-2-enoyl-[acyl-carrier protein] + H+ + NADPH → Butyryl-ACP (n-C4:0ACP) + NADP+ in the cytosol. Enoyl-[acyl-carrier-protein] reductase (NADPH) (n-C4:0) (EC 2.3.1.86), encoded by WP_009539989.1 or WP_009540396.1.
- 2 D-Alanine + ATP ⇌ ADP + D-Alanyl-D-alanine + H+ + Phosphate in the cytosol. D-alanine-D-alanine ligase (reversible) (EC 6.3.2.4), encoded by WP_009540736.1.
- D-Alanyl-D-alanine + ATP + UDP-N-acetylmuramoyl-L-alanyl-D-gamma-glutamyl-meso-2,6-diaminopimelate → ADP + H+ + Phosphate + UDP-N-acetylmuramoyl-L-alanyl-D-glutamyl-meso-2,6-diaminopimeloyl-D-alanyl-D-alanine in the cytosol. UDP-N-acetylmuramoyl-L-alanyl-D-glutamyl-meso-2,6-diaminopimeloyl-D-alanyl-D-alanine synthetase (EC 6.3.2.10), encoded by WP_009540729.1.
- Undecaprenyl phosphate + UDP-N-acetylmuramoyl-L-alanyl-D-glutamyl-meso-2,6-diaminopimeloyl-D-alanyl-D-alanine → Undecaprenyl-diphospho-N-acetylmuramoyl-L-alanyl-D-glutamyl-meso-2,6-diaminopimeloyl-D-alanyl-D-alanine + UMP in the cytosol. Phospho-N-acetylmuramoyl-pentapeptide-transferase (meso-2,6-diaminopimelate) (EC 2.7.8.13), encoded by WP_009540730.1.
- UDP-N-acetyl-D-glucosamine + Undecaprenyl-diphospho-N-acetylmuramoyl-L-alanyl-D-glutamyl-meso-2,6-diaminopimeloyl-D-alanyl-D-alanine → H+ + Undecaprenyl-diphospho-N-acetylmuramoyl-(N-acetylglucosamine)-L-ala-D-glu-meso-2,6-diaminopimeloyl-D-ala-D-ala + UDP in the cytosol. UDP-N-acetylglucosamine-N-acetylmuramyl-(pentapeptide)pyrophosphoryl-undecaprenol N-acetylglucosamine transferase (EC 2.4.1.227), encoded by WP_009540733.1.
- Ethanolamine → Acetaldehyde + Ammonium in the cytosol. Ethanolamine ammonia-lyase (EC 4.3.1.7), encoded by WP_009542647.1 and WP_009542648.1.
- ATP [cytosol] + CoA [cytosol] + Decanoate (n-C10:0) [periplasm] + H+ [periplasm] → AMP [cytosol] + Decanoyl-CoA (n-C10:0CoA) [cytosol] + H+ [cytosol] + Diphosphate [cytosol]. Fatty-acid-CoA ligase (decanoate transport via vectoral Co-A coupling), encoded by WP_009541964.1 or WP_009542029.1 or WP_009542251.1 or WP_009542663.1 or WP_043642725.1.
- ATP [cytosol] + CoA [cytosol] + Dodecanoate (n-C12:0) [periplasm] + H+ [periplasm] → AMP [cytosol] + Dodecanoyl-CoA (n-C12:0CoA) [cytosol] + H+ [cytosol] + Diphosphate [cytosol]. Fatty-acid-CoA ligase (dodecanoate transport via vectoral Co-A coupling), encoded by WP_009541964.1 or WP_009542029.1 or WP_009542251.1 or WP_009542663.1 or WP_043642725.1.
- ATP [cytosol] + CoA [cytosol] + H+ [periplasm] + Tetradecanoate (n-C14:0) [periplasm] → AMP [cytosol] + H+ [cytosol] + Diphosphate [cytosol] + Tetradecanoyl-CoA (n-C14:0CoA) [cytosol]. Fatty-acid-CoA ligase (tetradecanoate transport via vectoral Co-A coupling), encoded by WP_009541964.1 or WP_009542029.1 or WP_009542251.1 or WP_009542663.1 or WP_043642725.1.
- H2O + Tetradecanoyl-CoA (n-C14:0CoA) → CoA + H+ + Tetradecanoate (n-C14:0) in the cytosol. Fatty-acid-CoA thioesterase (tetradecanoate) (EC 3.1.2.2), encoded by WP_009542323.1.
- ATP [cytosol] + CoA [cytosol] + H+ [periplasm] + Tetradecenoate (n-C14:1) [periplasm] → AMP [cytosol] + H+ [cytosol] + Diphosphate [cytosol] + Tetradecenoyl-CoA (n-C14:1CoA) [cytosol]. Fatty-acid-CoA ligase (tetradecenoate transport via vectoral Co-A coupling), encoded by WP_009541964.1 or WP_009542029.1 or WP_009542251.1 or WP_043642725.1.
- ATP [cytosol] + CoA [cytosol] + H+ [periplasm] + Hexadecanoate (n-C16:0) [periplasm] → AMP [cytosol] + H+ [cytosol] + Palmitoyl-CoA (n-C16:0CoA) [cytosol] + Diphosphate [cytosol]. Fatty-acid-CoA ligase (hexadecanoate transport via vectoral Co-A coupling), encoded by WP_009541964.1 or WP_009542029.1 or WP_009542251.1 or WP_009542663.1 or WP_043642725.1.
- H2O + Palmitoyl-CoA (n-C16:0CoA) → CoA + H+ + Hexadecanoate (n-C16:0) in the cytosol. Fatty-acid-CoA thioesterase (hexadecanoate) (EC 3.1.2.22), encoded by WP_009542323.1.
- ATP [cytosol] + CoA [cytosol] + H+ [periplasm] + Hexadecenoate (n-C16:1) [periplasm] → AMP [cytosol] + H+ [cytosol] + Hexadecenoyl-CoA (n-C16:1CoA) [cytosol] + Diphosphate [cytosol]. Fatty-acid-CoA ligase (hexadecenoate transport via vectoral Co-A coupling), encoded by WP_009541964.1 or WP_009542029.1 or WP_009542251.1 or WP_043642725.1.
- H2O + Hexadecenoyl-CoA (n-C16:1CoA) → CoA + H+ + Hexadecenoate (n-C16:1) in the cytosol. Fatty-acid-CoA thioesterase (hexadecenoate), encoded by WP_009542323.1.
- ATP [cytosol] + CoA [cytosol] + H+ [periplasm] + Octadecanoate (n-C18:0) [periplasm] → AMP [cytosol] + H+ [cytosol] + Diphosphate [cytosol] + Stearoyl-CoA (n-C18:0CoA) [cytosol]. Fatty-acid-CoA ligase (octadecanoate transport via vectoral Co-A coupling), encoded by WP_009541964.1 or WP_009542029.1 or WP_009542251.1 or WP_043642725.1.
- ATP [cytosol] + CoA [cytosol] + H+ [periplasm] + Octadecenoate (n-C18:1) [periplasm] → AMP [cytosol] + H+ [cytosol] + Octadecenoyl-CoA (n-C18:1CoA) [cytosol] + Diphosphate [cytosol]. Fatty-acid-CoA ligase (octadecenoate transport via vectoral Co-A coupling), encoded by WP_009541964.1 or WP_009542029.1 or WP_009542251.1 or WP_043642725.1.
- ATP [cytosol] + CoA [cytosol] + H+ [periplasm] + Hexanoate (n-C6:0) [periplasm] → AMP [cytosol] + H+ [cytosol] + Hexanoyl-CoA (n-C6:0CoA) [cytosol] + Diphosphate [cytosol]. Fatty-acid-CoA ligase (hexanoate transport via vectoral Co-A coupling), encoded by WP_009541964.1 or WP_009542029.1 or WP_009542251.1 or WP_009542663.1 or WP_043642725.1.
- ATP [cytosol] + CoA [cytosol] + H+ [periplasm] + Octanoate (n-C8:0) [periplasm] → AMP [cytosol] + H+ [cytosol] + Octanoyl-CoA (n-C8:0CoA) [cytosol] + Diphosphate [cytosol]. Fatty-acid-CoA ligase (octanoate transport via vectoral Co-A coupling), encoded by WP_009541964.1 or WP_009542029.1 or WP_009542251.1 or WP_009542663.1 or WP_043642725.1.
- Acetyl-CoA + D-Glucosamine 1-phosphate → N-Acetyl-D-glucosamine 1-phosphate + CoA + H+ in the cytosol. Glucosamine-1-phosphate N-acetyltransferase (EC 2.3.1.157), encoded by WP_009538700.1.
- N-Acetyl-D-glucosamine 1-phosphate + H+ + UTP → Diphosphate + UDP-N-acetyl-D-glucosamine in the cytosol. UDP-N-acetylglucosamine diphosphorylase (EC 2.7.7.23), encoded by WP_009538700.1.
- Phosphoenolpyruvate + UDP-N-acetyl-D-glucosamine → Phosphate + UDP-N-acetyl-3-O-(1-carboxyvinyl)-D-glucosamine in the cytosol. UDP-N-acetylglucosamine 1-carboxyvinyltransferase (EC 2.5.1.7), encoded by WP_043646500.1.
- H+ + NADPH + UDP-N-acetyl-3-O-(1-carboxyvinyl)-D-glucosamine → NADP+ + UDP-N-acetylmuramate in the cytosol. UDP-N-acetylenolpyruvoylglucosamine reductase (EC 1.3.1.98), encoded by WP_009540735.1.
- L-Alanine + ATP + UDP-N-acetylmuramate → ADP + H+ + Phosphate + UDP-N-acetylmuramoyl-L-alanine in the cytosol. UDP-N-acetylmuramoyl-L-alanine synthetase (EC 6.3.2.8), encoded by WP_009540734.1.
- ATP + D-Glutamate + UDP-N-acetylmuramoyl-L-alanine → ADP + H+ + Phosphate + UDP-N-acetylmuramoyl-L-alanyl-D-glutamate in the cytosol. UDP-N-acetylmuramoyl-L-alanyl-D-glutamate synthetase (EC 6.3.2.9), encoded by WP_009540731.1.
- Meso-2,6-Diaminoheptanedioate + ATP + UDP-N-acetylmuramoyl-L-alanyl-D-glutamate → ADP + H+ + Phosphate + UDP-N-acetylmuramoyl-L-alanyl-D-gamma-glutamyl-meso-2,6-diaminopimelate in the cytosol. UDP-N-acetylmuramoyl-L-alanyl-D-glutamyl-meso-2,6-diaminopimelate synthetase (EC 6.3.2.13), encoded by WP_009540728.1.
- D-Glucose 1-phosphate + H+ + UTP → Diphosphate + UDPglucose in the cytosol. UTP-glucose-1-phosphate uridylyltransferase (irreversible) (EC 2.7.7.9), encoded by WP_043646902.1.
- H2O + 2 NAD+ + UDPglucose → 3 H+ + 2 NADH + UDP-D-glucuronate in the cytosol. UDPglucose 6-dehydrogenase (EC 1.1.1.22), encoded by WP_009540231.1 or WP_009543026.1.
- D-Fructose 6-phosphate + L-Glutamine → D-Glucosamine 6-phosphate + L-Glutamate in the cytosol. Glutamine-fructose-6-phosphate transaminase (EC 2.6.1.16), encoded by WP_009538701.1.
- D-Glucosamine 1-phosphate ⇌ D-Glucosamine 6-phosphate in the cytosol. Phosphoglucosamine mutase (EC 5.4.2.10), encoded by WP_009539847.1.
- GDP + H+ + D-Mannose 1-phosphate → GDP-D-mannose + Phosphate in the cytosol. Mannose-1-phosphate guanylyltransferase (GDP) (EC 2.7.7.22), encoded by WP_009542294.1 or WP_043647158.1.
- GDP-D-mannose + H2O → GDP + H+ + D-Mannose in the cytosol. GDP-mannose mannosyl hydrolase, encoded by WP_009538499.1.
- H2O + Two disacharide linked murein units, pentapeptide crosslinked tetrapeptide (A2pm->D-ala) (middle of chain) → D-Alanine + Two disacharide linked murein units, tetrapeptide corsslinked tetrapeptide (A2pm->D-ala) (middle of chain) in the extracellular space. Murein D,D-carboxypeptidase (murein5px4p) (periplasm) (EC 3.4.16.4), encoded by WP_083875969.1.
- H2O + Three disacharide linked murein units (pentapeptide crosslinked tetrapeptide (A2pm->D-ala) tetrapeptide corsslinked tetrapeptide (A2pm->D-ala)) (middle of chain) → D-Alanine + Three disacharide linked murein units (tetrapeptide crosslinked tetrapeptide (A2pm->D-ala) & tetrapeptide corsslinked tetrapeptide (A2pm->D-ala)) (middle of chain) in the extracellular space. Murein D,D-carboxypeptidase (murein5px4px4p) (periplasm) (EC 3.4.16.4), encoded by WP_083875969.1.
- H2O + Two linked disacharide pentapeptide murein units (uncrosslinked, middle of chain) → D-Alanine + Two linked disacharide pentapeptide and tetrapeptide murein units (uncrosslinked, middle of chain) in the extracellular space. Murein D,D-carboxypeptidase (murein5p5p) (periplasm) (EC 3.4.16.4), encoded by WP_083875969.1.
- H2O + Two linked disacharide pentapeptide and tetrapeptide murein units (uncrosslinked, middle of chain) → D-Alanine + Two linked disacharide tetrapeptide murein units (uncrosslinked, middle of chain) in the extracellular space. Murein D,D-carboxypeptidase (murein5p4p) (periplasm) (EC 3.4.16.4), encoded by WP_083875969.1.
- H2O + Two linked disacharide pentapeptide and tripeptide murein units (uncrosslinked, middle of chain) → D-Alanine + Two linked disacharide tetrapeptide and tripeptide murein units (uncrosslinked, middle of chain) in the extracellular space. Murein D,D-carboxypeptidase (murein5p3p) (periplasm) (EC 3.4.16.4), encoded by WP_083875969.1.
- H2O + 1D-myo-Inositol 1-phosphate → Myo-Inositol + Phosphate in the cytosol. Myo-inositol 1-phosphatase (EC 3.1.3.25), encoded by WP_009539875.1 or WP_009539911.1 or WP_009542461.1.
- DTDP-4-dehydro-6-deoxy-L-mannose + H+ + NADPH → DTDP-L-rhamnose + NADP+ in the cytosol. DTDP-4-dehydrorhamnose reductase (EC 1.1.1.133), encoded by WP_009542884.1.
- H2O + Undecaprenyl diphosphate → H+ + Phosphate + Undecaprenyl phosphate in the cytosol. Undecaprenyl-diphosphatase, encoded by WP_009539245.1.
- Undecaprenyl phosphate + Uridine 5''-diphospho-{beta}-4-deoxy-4-amino-L-arabinose → Undecaprenyl phosphate-4-amino-4-deoxy-L-arabinose + UDP in the cytosol. Undecaprenyl phosphate 4-amino-4-deoxy L-arabinose synthase, encoded by WP_009538619.1.
- H2O + Undecaprenyl diphosphate → H+ + Phosphate + Undecaprenyl phosphate in the extracellular space. Undecaprenyl-diphosphatase (periplasm), encoded by WP_009539245.1.

Genes: WP_009540260.1, WP_009540670.1, WP_009541118.1, WP_009541439.1, WP_009542124.1, WP_043644959.1, WP_009539796.1, WP_009540672.1, WP_009540736.1, WP_009538743.1, WP_009540396.1, WP_009539989.1, WP_009542647.1, WP_009542648.1, WP_009542323.1, WP_009541964.1, WP_009542029.1, WP_009542251.1, WP_009542663.1, WP_043642725.1, WP_009538700.1, WP_043646902.1, WP_009538499.1, WP_009538701.1, WP_009542294.1, WP_043647158.1, WP_083875969.1, WP_009539875.1, WP_009539911.1, WP_009542461.1, WP_009540730.1, WP_009539847.1, WP_009542884.1, WP_009540728.1, WP_043646500.1, WP_009540733.1, WP_009540731.1, WP_009540734.1, WP_009540735.1, WP_009539245.1, WP_009540231.1, WP_009543026.1, WP_009540729.1, WP_009538619.1